One subsystem of EMBL GEMs Amycolatopsis mediterranei U32, a genome-scale metabolic model of Amycolatopsis mediterranei U32: 5 reactions and 2 genes.
The model file names no subsystems; reactions are grouped by the subsystem or pathway that their identifiers have in BiGG, VMH, KEGG or MetaCyc, so a group may be only a fragment of its pathway.

1. DCPDPS
   Farnesyl diphosphate + 7 Isopentenyl diphosphate → 7 Diphosphate + (E,E,E,E,E,E,E,Z,Z) Decaprenyl diphosphate  (cytosol)

2. UDPDPS2
   Isopentenyl diphosphate + (E,E,E,E,E,E,E,Z,Z) Decaprenyl diphosphate → Diphosphate + Undecaprenyl diphosphate  (cytosol)
   Genes: YP_003768742.1

3. Decaprenyl synthase, EC 2.5.1.91
   Farnesyl diphosphate + 7 Isopentenyl diphosphate → 7 Diphosphate + All trans Decaprenyl diphosphate  (cytosol)

4. Undecaprenyl-diphosphate synthase
   Isopentenyl diphosphate + All trans Decaprenyl diphosphate → Diphosphate + Undecaprenyl diphosphate  (cytosol)
   Genes: YP_003768742.1

5. 2C-methyl-D-erythritol 2,4 cyclodiphosphate dehydratase
   2-C-methyl-D-erythritol 2,4-cyclodiphosphate + H+ → 1-hydroxy-2-methyl-2-(E)-butenyl 4-diphosphate + H2O  (cytosol)
   Genes: YP_003764247.1

Subsystem: Polyprenyl Metabolism